S-adenosyl-L-methionine cycle

Organism: Lupinus angustifolius
Source: Plant Reactome R-LAN-1119501; GO: L-methionine cycle (GO:0033353)

Inferred computationally, by protein orthology, from the curated rice pathway; names of forms and residue numbers follow that pathway's proteins.

Part of: Amino acid metabolism

Steps in order:

1. Adenosylhomocysteinase
Inputs: AdoHcy + H2O
Outputs: LHCYS + Ade-Rib
Compartment: cytosol
Catalyst: Homologues of adenosylhomocysteinase (LOC_OS11G26850.1), adenosylhomocysteinase activity (EC 3.13.2.1)
Where:
  AdoHcy = S-adenosyl-L-homocysteine zwitterion
  LHCYS = L-homocysteine
  Ade-Rib = adenosine
  Homologues of adenosylhomocysteinase (LOC_OS11G26850.1) = any of LOC109360235, LOC109360245, LOC109349226
Next: step 2

2. 5-methyltetrahydropteroyltriglutamate--homocysteine S-methyltransferase
Inputs: LHCYS + 5-methyltetrahydropteroyltri-L-glutamate
Outputs: L-Met + tetrahydropteroyltri-L-glutamate
Compartment: cytosol
Catalyst: Homologues of 5-methyltetrahydropteroyltriglutamate--homocysteine methyltransferase (LOC_OS12G42876.1), 5-methyltetrahydropteroyltriglutamate-homocysteine S-methyltransferase activity (EC 2.1.1.14)
Where:
  5-methyltetrahydropteroyltri-L-glutamate = 5-methyltetrahydropteroyltri-L-glutamic acid
  L-Met = L-methionine zwitterion
  tetrahydropteroyltri-L-glutamate = tetrahydropteroyltri-L-glutamic acid
  Homologues of 5-methyltetrahydropteroyltriglutamate--homocysteine methyltransferase (LOC_OS12G42876.1) = any of LOC109358313, LOC109350072, LOC109347459, LOC109347503, LOC109331323, LOC109336553
Follows, from another pathway: cystathionine beta-lyase (in Methionine biosynthesis II)
Next: step 3

3. Methionine adenosyltransferase
Inputs: L-Met + ATP + H2O
Outputs: AdoMet + Pi + PPi
Compartment: cytosol
Catalyst: Homologues of S-adenosylmethionine synthetase (LOC_OS05G04510.1), methionine adenosyltransferase activity (EC 2.5.1.6)
Where:
  AdoMet = S-adenosyl-L-methionine zwitterion
  Homologues of S-adenosylmethionine synthetase (LOC_OS05G04510.1) = any of TanjilG_22560, LOC109331848, TanjilG_07501
Leads on, in another pathway, to: 1-aminocyclopropane-1-carboxylate synthase (in Methionine salvage pathway)

Genes (12): LOC109331323, LOC109331848, LOC109336553, LOC109347459, LOC109347503, LOC109349226, LOC109350072, LOC109358313, LOC109360235, LOC109360245, TanjilG_07501, TanjilG_22560